A KEGG organism pathway
Organism: Roseobacter litoralis (Prokaryotes > Bacteria > Alphaproteobacteria > Roseobacter)
Derived from the reference map by orthology, which does not show that the pathway is active here.

[Reaction sequence 1]
1. 5-(2-Hydroxyethyl)-4-methylthiazole => 4-Methyl-5-(2-phosphooxyethyl)thiazole. ATP + 5-(2-Hydroxyethyl)-4-methylthiazole <=> ADP + 4-Methyl-5-(2-phosphooxyethyl)thiazole (R04448, EC 2.7.1.50). Catalysed by hydroxyethylthiazole kinase: thiM (RLO149_c008560).
2. New starting compound: 4-Amino-5-hydroxymethyl-2-methylpyrimidine => 4-Amino-2-methyl-5-(phosphooxymethyl)pyrimidine. ATP + 4-Amino-5-hydroxymethyl-2-methylpyrimidine <=> ADP + 4-Amino-2-methyl-5-(phosphooxymethyl)pyrimidine (R03471, EC 2.7.1.49). Catalysed by hydroxymethylpyrimidine/phosphomethylpyrimidine kinase: thiD2 (RLO149_c008540), thiD1 (RLO149_c039700).
3. 4-Amino-2-methyl-5-(phosphooxymethyl)pyrimidine => 4-Amino-5-hydroxymethyl-2-methylpyrimidine diphosphate. ATP + 4-Amino-2-methyl-5-(phosphooxymethyl)pyrimidine <=> ADP + 4-Amino-5-hydroxymethyl-2-methylpyrimidine diphosphate (R04509, EC 2.7.4.7). Catalysed by hydroxymethylpyrimidine/phosphomethylpyrimidine kinase: thiD2, thiD1.
4. 4-Amino-5-hydroxymethyl-2-methylpyrimidine diphosphate + 4-Methyl-5-(2-phosphooxyethyl)thiazole => Thiamin monophosphate. 4-Amino-5-hydroxymethyl-2-methylpyrimidine diphosphate + 4-Methyl-5-(2-phosphooxyethyl)thiazole <=> Diphosphate + Thiamin monophosphate (R03223, EC 2.5.1.3). Catalysed by thiamine-phosphate pyrophosphorylase: thiE1 (RLO149_c008550), RLO149_c018210, thiE2 (RLO149_c039660).

[Further reactions]
- 1-Deoxy-D-xylulose 5-phosphate + Iminoglycine + Thiocarboxy-[sulfur-carrier protein] => 2-[(2R,5Z)-2-Carboxy-4-methylthiazol-5(2H)-ylidene]ethyl phosphate. 1-Deoxy-D-xylulose 5-phosphate + Iminoglycine + Thiocarboxy-[sulfur-carrier protein] <=> 2-[(2R,5Z)-2-Carboxy-4-methylthiazol-5(2H)-ylidene]ethyl phosphate + Sulfur-carrier protein + 2 H2O (R10247, EC 2.8.1.10). Catalysed by thiazole synthase: thiG (RLO149_c039670).
- 4-Amino-5-hydroxymethyl-2-methylpyrimidine diphosphate + 2-(2-Carboxy-4-methylthiazol-5-yl)ethyl phosphate => Thiamin monophosphate. 4-Amino-5-hydroxymethyl-2-methylpyrimidine diphosphate + 2-(2-Carboxy-4-methylthiazol-5-yl)ethyl phosphate <=> Thiamin monophosphate + Diphosphate + CO2 (R10712, EC 2.5.1.3). Catalysed by thiamine-phosphate pyrophosphorylase: thiE1, RLO149_c018210, thiE2.
- Glycine => Iminoglycine. Glycine + Oxygen <=> Iminoglycine + Hydrogen peroxide (R07463, EC 1.4.3.19). Catalysed by glycine oxidase: thiO (RLO149_c039690), RLO149_c001780.
- Thiamine => Thiamin diphosphate. ATP + Thiamine <=> AMP + Thiamin diphosphate (R00619, EC 2.7.6.2). Catalysed by thiamine pyrophosphokinase: RLO149_c010110.
- Thiamin diphosphate => Thiamin triphosphate. Thiamin diphosphate + ADP <=> Thiamin triphosphate + AMP (R11319, EC 2.7.4.3). Catalysed by adenylate kinase: adk2 (RLO149_c003110), adk1 (RLO149_c033500).
- Thiamine => 4-Amino-5-hydroxymethyl-2-methylpyrimidine + 5-(2-Hydroxyethyl)-4-methylthiazole. Thiamine + H2O <=> 4-Amino-5-hydroxymethyl-2-methylpyrimidine + 5-(2-Hydroxyethyl)-4-methylthiazole + H+ (R02133, EC 3.5.99.2). Catalysed by thiaminase (transcriptional activator TenA): thi4 (RLO149_c039610), RLO149_c039630.
- 4-Amino-5-aminomethyl-2-methylpyrimidine => 4-Amino-5-hydroxymethyl-2-methylpyrimidine. 4-Amino-5-aminomethyl-2-methylpyrimidine + H2O <=> 4-Amino-5-hydroxymethyl-2-methylpyrimidine + Ammonia (R09993, EC 3.5.99.2). Catalysed by thiaminase (transcriptional activator TenA): thi4, RLO149_c039630.
- D-Glyceraldehyde 3-phosphate + Pyruvate => 1-Deoxy-D-xylulose 5-phosphate. Pyruvate + D-Glyceraldehyde 3-phosphate <=> 1-Deoxy-D-xylulose 5-phosphate + CO2 (R05636, EC 2.2.1.7). Catalysed by 1-deoxy-D-xylulose-5-phosphate synthase: dxs (RLO149_p940250), dxs (RLO149_c040590).
- [Enzyme]-cysteine + L-Cysteine => [Enzyme]-S-sulfanylcysteine. [Enzyme]-cysteine + L-Cysteine <=> [Enzyme]-S-sulfanylcysteine + L-Alanine (R07460, EC 2.8.1.7). Catalysed by cysteine desulfurase: RLO149_c018520.

The pathway described above: Thiamine metabolism - Roseobacter litoralis
KEGG pathway rli00730
Class: Metabolism > Metabolism of cofactors and vitamins

[Modules complete in this genome]
- Thiamine salvage pathway, HMP/HET => TMP (M00899)
